N-acetylmuramate degradation in Streptosporangium subroseum

Class: Amino-sugar metabolism. Proteins placed by automatic annotation (unreviewed entries).

Member: N-acetylmuramic acid 6-phosphate etherase (EC 4.2.1.126). Genes: murQ (SAMN05216276_101555, A0A239H1Q5)
  N-acetyl-D-muramate 6-phosphate + H2O = N-acetyl-D-glucosamine 6-phosphate + (R)-lactate [RHEA:26410]
